Pentose and glucuronate interconversions in Alicyclobacillus contaminans DSM 17975
Subsystem of EMBL GEMs Alicyclobacillus contaminans DSM 17975, a genome-scale metabolic model of Alicyclobacillus contaminans DSM 17975. It holds 3 reactions and 2 genes.
The model file names no subsystems; reactions are grouped by the subsystem or pathway that their identifiers have in BiGG, VMH, KEGG or MetaCyc, so a group may be only a fragment of its pathway.

reaction | equation | compartment | EC | gene rule | PMID
Ribitol transport in via proton symporter | H+ [extracellular space] + Ribitol [extracellular space] => H+ [cytosol] + Ribitol [cytosol] | several | - | - | -
Ribitol dehydrogenase | NAD+ + Ribitol <=> H+ + NADH + D-Ribulose | cytosol | 1.1.1.56 | WP_026974354.1 | -
RBK Dr | ATP + D-Ribulose => ADP + H+ + D-Ribulose 5-phosphate | cytosol | 2.7.1.16, 2.7.1.47 | WP_026974273.1 | -

Genes: WP_026974273.1, WP_026974354.1